A KEGG organism pathway
Organism: Catenulispora acidiphila (Prokaryotes > Bacteria > Actinomycetota > Catenulispora)
Genes are placed on KEGG's reference pathway by orthology. The organism may not use every step.

Reactions
  2-Hydroxy-5-methyl-1-naphthoate => 2,7-Dihydroxy-5-methyl-1-naphthoate. 2-Hydroxy-5-methyl-1-naphthoate + 2 Reduced ferredoxin + 2 H+ + Oxygen <=> 2,7-Dihydroxy-5-methyl-1-naphthoate + 2 Oxidized ferredoxin + H2O (R10796, EC 1.14.15.31). Catalysed by 2-hydroxy-5-methyl-1-naphthoate 7-hydroxylase: Caci_4185, Caci_5282.
  (S)-beta-Tyrosyl-[pcp] => (S)-3-Chloro-beta-tyrosyl-[pcp]. (S)-beta-Tyrosyl-[pcp] + FADH2 + Cl- + Oxygen + H+ <=> (S)-3-Chloro-beta-tyrosyl-[pcp] + FAD + 2 H2O (R11368, EC 1.14.19.-). Catalysed by flavin reductase: Caci_6349.
  (R)-2-Aza-beta-tyrosyl-[pcp] => (R)-2-Aza-3-chloro-beta-tyrosyl-[pcp]. (R)-2-Aza-beta-tyrosyl-[pcp] + FADH2 + Cl- + Oxygen + H+ <=> (R)-2-Aza-3-chloro-beta-tyrosyl-[pcp] + FAD + 2 H2O (R11393, EC 1.14.19.-). Catalysed by flavin reductase: Caci_6349.
  Malonyl-CoA => 3-Hydroxyhexadeca-4,6,8,10,12,14-hexaenoyl-[acp]. 8 Malonyl-CoA + 7 NADPH + 7 H+ + Acyl-carrier protein <=> 3-Hydroxyhexadeca-4,6,8,10,12,14-hexaenoyl-[acp] + 8 CoA + 8 CO2 + 6 H2O + 7 NADP+ (R11435). Catalysed by enediyne polyketide synthase: Caci_6351.
  3-Hydroxyhexadeca-4,6,8,10,12,14-hexaenoyl-[acp] => 1,3,5,7,9,11,13-Pentadecaheptaene. 3-Hydroxyhexadeca-4,6,8,10,12,14-hexaenoyl-[acp] <=> 1,3,5,7,9,11,13-Pentadecaheptaene + CO2 + Acyl-carrier protein (R11436). Catalysed by enediyne core biosynthesis thioesterase: Caci_6350.

Other genes on the map
  Caci_6358: enediyne biosynthesis protein E3 [K21161]
  Caci_6359: enediyne biosynthesis protein E5 [K21163]
  Caci_6360: enediyne biosynthesis protein E4 [K21162]
  Caci_6371: enediyne biosynthesis protein E7 [K21164]
  Caci_6372: enediyne biosynthesis protein E3 [K21161]
  Caci_6373: enediyne biosynthesis protein E2 [K21160]
  Caci_6377: enediyne biosynthesis protein E8 [K21165]
  Caci_6378: enediyne biosynthesis protein E9 [K21166]
  Caci_6381: enediyne biosynthesis protein E11 [K21167]
  Caci_6382: enediyne biosynthesis protein E2 [K21160]
  Caci_8642: epoxide hydrolase [K21159]
  Caci_8896: epoxide hydrolase [K21159]

Compounds on the reference map, across all species
L-Tyrosine; Malonyl-CoA; Chorismate; D-Mannose 1-phosphate; 6-Methylsalicylate; C-1027 Chromophore; Aromatized C-1027 chromophore; dTDP-4-dimethylamino-4,6-dideoxy-5-C-methyl-D-allose; 3,4-Dihydro-7-methoxy-2-methylene-3-oxo-2H-1,4-benzoxazine-5-carbonyl-CoA; (S)-3-Chloro-4,5-dihydroxy-beta-phenylalanyl-[pcp]; 3,4-Dihydro-7-methoxy-2-methylene-3-oxo-2H-1,4-benzoxazine-5-carboxylic acid; Calicheamicin gamma(1)I; Neocarzinostatin chromophore; 2-Amino-2-deoxyisochorismate; 3-(1-Carboxyvinyloxy)anthranilate; (S)-3-Chloro-beta-tyrosyl-[pcp]; 2-Hydroxy-7-methoxy-5-methyl-1-naphthoate; 2-Hydroxy-7-methoxy-5-methyl-1-naphthoyl-CoA; 2-Hydroxy-5-methyl-1-naphthoate; 2,7-Dihydroxy-5-methyl-1-naphthoate; Maduropeptin chromophore; Kedarcidin chromophore; 3,4-Dihydro-2-methylene-3-oxo-2H-1,4-benzoxazine-5-carboxylate; 3,4-Dihydro-7-hydroxy-2-methylene-3-oxo-2H-1,4-benzoxazine-5-carboxylate; (S)-beta-Tyrosine; (S)-beta-Tyrosyl-[pcp]; 3-(4-Hydroxyphenyl)-3-oxopropanoyl-[pcp]; 6-Methylsalicylyl-CoA; 3,6-Dimethylsalicylyl-CoA; NDP-D-mannose; NDP-4-oxo-6-deoxy-D-mannose; NDP-2,6-dideoxy-D-glycero-hex-2-enos-4-ulose; NDP-2-amino-4-oxo-2,6-dideoxy-D-galactose; NDP-2-amino-2,6-dideoxy-D-galactose; NDP-2-methylamino-2,6-dideoxy-D-galactose; 3,6,8-Trihydroxy-2-naphthoate; 3,6,7,8-Tetrahydroxy-2-naphthoate; 3-Hydroxy-6,7,8-trimethoxy-2-naphthoate; 3-Hydroxy-7,8-dimethoxy-6-isopropoxy-2-naphthoate; 3-Hydroxy-7,8-dimethoxy-6-isopropoxy-2-naphthoyl-CoA; Azatyrosine; (R)-2-Aza-beta-tyrosine; (R)-2-Aza-beta-tyrosyl-[pcp]; (R)-2-Aza-3-chloro-beta-tyrosyl-[pcp]; Calicheamicinone; Calicheamicin T0; 4-Deoxy-4-thio-alpha-D-digitoxosyl-calicheamicin T0; Calicheamicin PsAg; Calicheamicin alpha1(I); Calicheamicin alpha3(I); Orsellinate-[acp]; 2-Methoxyorsellinate-[acp]; 5-Iodo-2-methoxyorsellinate-[acp]; 3-Hydroxy-5-iodo-2-methoxyorsellinate-[acp]; 5-Iodo-2,3-dimethoxyorsellinate-[acp]; dTDP-4-hydroxyamino-4,6-dideoxy-alpha-D-glucose; dTDP-4-deoxy-4-thio-alpha-D-digitoxose; dTDP-3-O-methyl-beta-L-rhamnose; dTDP-4-ethylamino-3-O-methyl-2,4-dideoxy-L-threo-pentopyranose; 3-Hydroxyhexadeca-4,6,8,10,12,14-hexaenoyl-[acp]; 1,3,5,7,9,11,13-Pentadecaheptaene; 3-(2-Chloro-3-hydroxy-4-methoxyphenyl)-3-hydroxypropanoyl-[pcp]; dTDP-madurosamine

Name of this pathway: Biosynthesis of enediyne antibiotics - Catenulispora acidiphila
KEGG pathway cai01059
Class: Metabolism > Metabolism of terpenoids and polyketides

Enediyne natural products are potent antitumor antibiotics produced by a variety of Actinomycetes. Enediyne has a unique structure consisting of three building blocks: aromatic, sugar and enediyne core. The enediyne core contains two acetylenic groups conjugated to a double bond in a 9- or 10-membered ring, and it is synthesized by an iterative type I polyketide synthase and other tailoring proteins. The 10-membered enediyne such as calicheamicin also contains an allylic trisulfide group, which acts as a trigger for diradical formation. This diagram shows the biosynthesis of C-1027, maduropeptin, neocarzinostatin, kedarcidin and calicheamicin. Some aromatic moieties are synthesized via iterative type I polyketide synthases, and others are derived from chorismate and aromatic amino acids such as tyrosine and azatyrosine. Finally, the aromatic and sugar building blocks are attached to the enediyne core by acyltransferases, condensation enzymes and glucosyltransferases.

Modules complete in this genome
  9-membered enediyne core biosynthesis, malonyl-CoA => 3-hydroxyhexadeca-4,6,8,10,12,14-hexaenoyl-ACP => 9-membered enediyne core (M00824)

Related pathways
  Phenylalanine, tyrosine and tryptophan biosynthesis; Polyketide sugar unit biosynthesis; Pyruvate metabolism
